# Protein modification > targeting peptide maturation > endomembrane system

Organism: Trifolium pratense
Source: MapMan bin assignment (PLAZA 5.0)

Protein modification > targeting peptide maturation > endomembrane system > SPC endoplasmic signal peptidase complex (9):
TPR.G10940, TPR.G12227, TPR.G17104, TPR.G21255, TPR.G26282, TPR.G28271, TPR.G33237, TPR.G37295, TPR.G8041

Protein modification > targeting peptide maturation > endomembrane system > site-1 protease (S1P) (1):
- TPR.G10041

Protein modification > targeting peptide maturation > endomembrane system > site-2 protease (S2P) (1):
- TPR.G19829

Protein modification > targeting peptide maturation > endomembrane system > signal peptidase (SPP) (9):
TPR.G12114, TPR.G26968, TPR.G1379, TPR.G38063, TPR.G8890, TPR.G27716, TPR.G37824, TPR.G15618, TPR.G39972

Protein modification > targeting peptide maturation > endomembrane system > gamma secretase complex (5):
TPR.G23205, TPR.G28231, TPR.G7836, TPR.G1995, TPR.G34202

Identifier: 18.11.1
Parent bin: Protein modification > targeting peptide maturation
Child terms with annotated genes: Protein modification > targeting peptide maturation > endomembrane system > SPC endoplasmic signal peptidase complex (9); Protein modification > targeting peptide maturation > endomembrane system > site-1 protease (S1P) (1); Protein modification > targeting peptide maturation > endomembrane system > site-2 protease (S2P) (1); Protein modification > targeting peptide maturation > endomembrane system > signal peptidase (SPP) (9); Protein modification > targeting peptide maturation > endomembrane system > gamma secretase complex (5)
